One subsystem of EMBL GEMs Henriciella litoralis DSM 22014, a genome-scale metabolic model of Henriciella litoralis DSM 22014: 4 reactions and 2 genes.
The model file names no subsystems; reactions are grouped by the subsystem or pathway that their identifiers have in BiGG, VMH, KEGG or MetaCyc, so a group may be only a fragment of its pathway.

1. Aminoacetaldehyde oxidation
   Aminoacetaldehyde + H2O + NAD+ → Glycine + 2 H+ + NADH  (cytosol)
   Genes: WP_084418272.1

2. Adenosine 5'-phosphosulfate reductase;, EC 1.8.4.10
   Adenosine 5'-phosphosulfate + Reduced thioredoxin → AMP + 2 H+ + Sulfite + Oxidized thioredoxin  (cytosol)
   Genes: WP_084417823.1

3. Sulfite reductase (ferredoxin dependent)
   8 H+ + Sulfite + 3 Ferredoxin (reduced form 4:2) → 3 H2O + Hydrogen sulfide + 3 Ferredoxin (oxidized form 4:2)  (cytosol)

4. Thiosulfate Reductase, EC 2.8.1.3
   2 Reduced glutathione + Thiosulfate ⇌ Oxidized glutathione + Hydrogen sulfide + Sulfite  (cytosol)

Genes: WP_084418272.1, WP_084417823.1

Subsystem: Sulfur metabolism